One subsystem of EMBL GEMs Aestuariivita boseongensis BS B2, a genome-scale metabolic model of Aestuariivita boseongensis BS B2: 6 reactions and 10 genes.
The model file names no subsystems; reactions are grouped by the subsystem or pathway that their identifiers have in BiGG, VMH, KEGG or MetaCyc, so a group may be only a fragment of its pathway.

1. Alanine racemase, EC 5.1.1.1
   L-Alanine ⇌ D-Alanine  (cytosol)
   Genes: WP_050930522.1

2. D-Amino acid dehydrogenase, EC 1.4.99.1
   D-Alanine + Flavin adenine dinucleotide oxidized + H2O → Flavin adenine dinucleotide reduced + Ammonium + Pyruvate  (cytosol)
   Genes: WP_050931296.1

3. L-alanine transaminase, EC 2.6.1.2
   2-Oxoglutarate + L-Alanine ⇌ L-Glutamate + Pyruvate  (cytosol)
   Genes: WP_050930486.1

4. Aspartate transaminase, EC 2.6.1.1
   2-Oxoglutarate + L-Aspartate ⇌ L-Glutamate + Oxaloacetate  (cytosol)
   Genes: WP_050927919.1 or WP_050928516.1 or WP_050931268.1 or WP_050931311.1 or WP_050931744.1

5. E L-alanine-alpha-keto acid aminotransferase, EC 2.6.1.12
   L-Alanine + Oxaloacetate ⇌ L-Aspartate + Pyruvate  (cytosol)
   Genes: WP_050931409.1

6. L-aspartate oxidase, EC 1.4.3.2
   L-Aspartate + H2O + O2 → Hydrogen peroxide + Ammonium + Oxaloacetate  (cytosol)
   Genes: WP_050930541.1

Genes: WP_050930522.1, WP_050930486.1, WP_050930541.1, WP_050927919.1, WP_050928516.1, WP_050931268.1, WP_050931311.1, WP_050931744.1, WP_050931409.1, WP_050931296.1

Subsystem: Alanine and Aspartate Metabolism